Regulon: AA46G00207 targets
Species: Aethionema arabicum
Database: PlantRegMap
Method: promoter scan with the factor's binding motif, no further support

Genes with the motif in their promoter (395):
AA1006G00001, AA102G00158, AA102G00208, AA102G00210, AA102G00212, AA102G00244, AA102G00267, AA102G00271, AA102G00333, AA105G00014, AA10G00033, AA10G00065, AA10G00181, AA10G00347, AA10G00368, AA114G00011, AA114G00013, AA118G00028, AA119G00006, AA11G00012, AA11G00057, AA11G00062, AA11G00109, AA123G00130, AA123G00163,
AA123G00164, AA129G00011, AA12G00057, AA12G00113, AA12G00138, AA12G00179, AA12G00222, AA131G00032, AA131G00045, AA133G00003, AA13G00011, AA13G00024, AA13G00135, AA13G00149, AA14G00070, AA151G00009, AA154G00014, AA15G00021, AA15G00092, AA15G00140, AA15G00141, AA15G00194, AA15G00195, AA15G00295, AA160G00005,
AA169G00002, AA16G00003, AA16G00125, AA179G00003, AA17G00085, AA17G00111, AA18G00054, AA18G00072, AA18G00144, AA18G00167, AA193G00008, AA1976G00001, AA19G00087, AA19G00120, AA19G00190, AA19G00321, AA19G00470, AA1G00049, AA1G00057, AA1G00089, AA1G00122, AA1G00149, AA1G00160, AA211G00003, AA21G00003,
AA21G00023, AA21G00047, AA21G00120, AA21G00176, AA21G00211, AA21G00217, AA21G00401, AA21G00410, AA21G00471, AA21G00481, AA22G00091, AA22G00092, AA231G00015, AA238G00001, AA23G00029, AA245G00011, AA255G00008, AA25G00084, AA26G00024, AA26G00346, AA26G00347, AA26G00366, AA26G00382, AA26G00383, AA26G00411,
AA26G00506, AA26G00514, AA26G00516, AA26G00520, AA26G00568, AA26G00667, AA26G00677, AA26G00684, AA26G00697, AA26G00709, AA26G00710, AA26G00724, AA26G00825, AA26G00831, AA273G00001, AA27G00191, AA27G00192, AA29G00198, AA29G00231, AA29G00254, AA29G00268, AA29G00315, AA29G00320, AA2G00023, AA2G00070,
AA2G00132, AA2G00148, AA2G00220, AA2G00223, AA303G00003, AA304G00006, AA30G00006, AA30G00072, AA30G00138, AA30G00212, AA30G00230, AA30G00235, AA30G00315, AA30G00350, AA30G00373, AA311G00007, AA312G00009, AA31G00046, AA31G00088, AA31G00092, AA31G00093, AA31G00120, AA31G00204, AA31G00354, AA31G00379,
AA31G00428, AA31G00550, AA31G00604, AA31G00652, AA31G00654, AA31G00655, AA31G00695, AA31G00708, AA31G00709, AA31G00719, AA31G00729, AA32G00242, AA32G00443, AA32G00711, AA32G00718, AA32G00923, AA32G01026, AA32G01112, AA32G01170, AA33G00001, AA33G00013, AA33G00061, AA33G00148, AA33G00215, AA347G00002,
AA34G00026, AA34G00027, AA34G00028, AA34G00029, AA34G00030, AA356G00004, AA36G00033, AA36G00034, AA37G00037, AA38G00002, AA38G00014, AA38G00043, AA39G00054, AA39G00055, AA39G00058, AA39G00069, AA39G00083, AA39G00086, AA39G00112, AA39G00182, AA39G00218, AA39G00243, AA39G00252, AA39G00281, AA39G00285,
AA39G00341, AA39G00374, AA39G00386, AA39G00419, AA39G00720, AA39G00758, AA3G00010, AA3G00057, AA3G00084, AA3G00095, AA3G00250, AA40G00001, AA40G00003, AA40G00037, AA40G00187, AA40G00216, AA40G00276, AA40G00287, AA40G00298, AA40G00309, AA40G00339, AA40G00345, AA40G00394, AA40G00406, AA40G00407,
AA40G00483, AA40G00537, AA40G00605, AA40G00669, AA41G00011, AA420G00008, AA42G00045, AA439G00002, AA43G00112, AA43G00123, AA44G00072, AA44G00202, AA44G00214, AA44G00221, AA44G00304, AA44G00313, AA44G00316, AA44G00318, AA44G00327, AA44G00328, AA44G00368, AA44G00370, AA44G00429, AA44G00478, AA44G00618,
AA44G00696, AA46G00217, AA47G00007, AA47G00008, AA47G00016, AA481G00003, AA48G00020, AA4G00010, AA503G00002, AA50G00054, AA53G00417, AA53G00418, AA53G00423, AA53G00476, AA53G00478, AA53G00531, AA53G00601, AA53G00643, AA53G00758, AA53G01115, AA53G01125, AA53G01321, AA53G01325, AA53G01363, AA53G01404,
AA549G00004, AA54G00063, AA54G00069, AA54G00111, AA54G00150, AA54G00162, AA54G00190, AA54G00195, AA54G00275, AA54G00293, AA54G00298, AA54G00327, AA55G00061, AA56G00047, AA56G00059, AA57G00060, AA57G00064, AA57G00089, AA57G00125, AA57G00130, AA57G00136, AA57G00203, AA57G00252, AA57G00291, AA57G00327,
AA57G00340, AA57G00345, AA57G00415, AA57G00456, AA57G00509, AA57G00514, AA592G00001, AA5G00100, AA5G00110, AA5G00270, AA604G00001, AA60G00025, AA60G00064, AA60G00084, AA60G00220, AA60G00259, AA60G00271, AA61G00101, AA61G00107, AA61G00156, AA61G00188, AA61G00202, AA61G00214, AA61G00243, AA61G00246,
AA61G00316, AA61G00321, AA61G00329, AA61G00350, AA61G00391, AA61G00409, AA61G00436, AA621G00002, AA62G00061, AA63G00018, AA64G00027, AA65G00090, AA65G00147, AA65G00184, AA65G00186, AA65G00267, AA68G00022, AA68G00023, AA69G00007, AA6G00001, AA6G00044, AA6G00074, AA6G00107, AA6G00112, AA6G00135,
AA6G00158, AA6G00328, AA71G00008, AA74G00011, AA74G00019, AA753G00001, AA75G00011, AA78G00004, AA78G00005, AA78G00011, AA81G00055, AA87G00078, AA87G00087, AA87G00194, AA87G00249, AA87G00364, AA87G00403, AA8G00060, AA8G00091, AA8G00145, AA8G00153, AA8G00224, AA8G00255, AA8G00309, AA911G00001,
AA93G00012, AA93G00044, AA93G00048, AA93G00077, AA93G00107, AA93G00152, AA93G00195, AA93G00267, AA96G00004, AA96G00045, AA96G00094, AA96G00171, AA99G00011, AA9G00001, AA9G00017, AA9G00029, AA9G00098, AA9G00114, AA9G00124, AA9G00190
